Nitrogen metabolism in Paenibacillus harenae DSM 16969
Subsystem of EMBL GEMs Paenibacillus harenae DSM 16969, a genome-scale metabolic model of Paenibacillus harenae DSM 16969. It holds 8 reactions and 4 genes.
The model file names no subsystems; reactions are grouped by the subsystem or pathway that their identifiers have in BiGG, VMH, KEGG or MetaCyc, so a group may be only a fragment of its pathway.

1. Allantoinase (ALLTN), EC 3.5.2.5
   Allantoin + H2O => Allantoate + H+  (cytosol)
   Genes: WP_028612797.1

2. Nitrate reductase (Ubiquinol-8) (NO3R1bpp)
   Ubiquinol-8 [cytosol] + Nitrate [periplasm] => Ubiquinone-8 [cytosol] + H2O [periplasm] + Nitrite [periplasm]

3. Nitrite Reductase (Ubiquinole-8, periplasm) (NTRIR3pp)
   3 Ubiquinol-8 [cytosol] + 2 H+ [periplasm] + Nitrite [periplasm] => 3 Ubiquinone-8 [cytosol] + 2 H2O [periplasm] + Ammonium [periplasm]

4. Nitrite Reductase (Menaquinole-8, periplasm) (NTRIR4pp)
   3 Menaquinol 8 [cytosol] + 2 H+ [periplasm] + Nitrite [periplasm] => 3 Menaquinone 8 [cytosol] + 2 H2O [periplasm] + Ammonium [periplasm]

5. Nitric oxide dioxygenase (NODOx), EC 1.14.12.17
   NADH + 2 Nitric oxide + 2 O2 => H+ + NAD+ + 2 Nitrate  (cytosol)
   Genes: WP_028608387.1

6. Nitric oxide dioxygenase (NODOy), EC 1.14.12.17
   NADPH + 2 Nitric oxide + 2 O2 => H+ + NADP+ + 2 Nitrate  (cytosol)
   Genes: WP_028608387.1

7. Ferredoxin-Nitrite Reductase (NOR_syn), EC 1.7.7.1
   8 H+ + Nitrite + 6 Reduced ferredoxin => 2 H2O + Ammonium + 6 Oxidized ferredoxin  (cytosol)
   Genes: WP_028608209.1

8. Ureidoglycolate hydrolase (UGLYCH), EC 3.5.3.19
   2 H+ + H2O + (-)-Ureidoglycolate => CO2 + Glyoxylate + 2 Ammonium  (cytosol)
   Genes: WP_028612795.1

Genes: WP_028612797.1, WP_028608387.1, WP_028608209.1, WP_028612795.1